# Protein modification > glycosylation > N-linked glycosylation > dolichol-phosphate-linked oligosaccharide precursor assembly > alpha-1,3-mannosyltransferase (ALG3)

Organism: Setaria viridis
Source: MapMan bin assignment (PLAZA 5.0)

Genes assigned to this bin (1):
- LOC117857423 (dol-P-Man:Man(5)GlcNAc(2)-PP-Dol alpha-1,3-mannosyltransferase)

Identifier: 18.1.1.4.7
Parent bin: Protein modification > glycosylation > N-linked glycosylation > dolichol-phosphate-linked oligosaccharide precursor assembly
